# Protein biosynthesis > organelle machinery > plastidial ribosome > large ribosomal subunit proteome > component psRPL18

Organism: Lactuca sativa
Source: MapMan bin assignment (PLAZA 5.0)

Genes assigned to this bin (1):
- Lsat_1_v5_gn_5_109481

Identifier: 17.7.2.1.16
Parent bin: Protein biosynthesis > organelle machinery > plastidial ribosome > large ribosomal subunit proteome
